A KEGG organism pathway
Organism: Mercenaria mercenaria (northern quahog) (Eukaryotes > Animals > other Protostomes > Mollusks)
Genes are placed on KEGG's reference pathway by orthology. The organism may not use every step.

## Interactions and regulation (reference wiring, genes placed by orthology)
- 123564379 [RAPTOR] binds 123529605 [MTOR].
- The complex of 123564379 [RAPTOR] + 123529605 [MTOR] inhibits the complex of 123534555 [ULK2] + 123556944 [ATG13] + 123557619 [ATG101] by phosphorylation.
- The complex of 123564379 [RAPTOR] + 123529605 [MTOR] activates 123561187 [IGBP1].
- 123561187 [IGBP1] activates 123563233 [PPP2C].
- 123563233 [PPP2C] inhibits the complex of 123534555 [ULK2] + 123556944 [ATG13] + 123557619 [ATG101] by dephosphorylation.
- 123534555 [ULK2] activates 123556944 [ATG13].
- 123556944 [ATG13] binds 123557619 [ATG101].
- 128558998 [PIK3C3] activates 1-Phosphatidyl-D-myo-inositol by phosphorylation.
- 123536914 [ATG10L] activates 123549555 [ATG12].
- 123552033 [ATG5] binds 123549555 [ATG12].
- 123553947 [ATG16L1] binds the complex of 123549555 [ATG12] + 123552033 [ATG5].
- The complex of 123553947 [ATG16L1] + 123549555 [ATG12] + 123552033 [ATG5] indirectly activates 123528316 [GABARAP]/123548535 [GABARAP].
- 123524438 [ATG4] activates 123528316 [GABARAP]/123548535 [GABARAP].
- 123524438 [ATG4] inhibits the complex of 123528316 [GABARAP]/123548535 [GABARAP] + Phosphatidylethanolamine.
- 123529011 [ATG7] activates 123549555 [ATG12] and 123528316 [GABARAP]/123548535 [GABARAP].

## Genes
- 128558998: phosphatidylinositol 3-kinase [K00914; EC 2.7.1.137]
- 123563233: serine/threonine-protein phosphatase 2A catalytic subunit beta isoform [K04382; EC 3.1.3.16]
- 123529605: serine/threonine-protein kinase mTOR [K07203; EC 2.7.11.1]
- 123564379: regulatory associated protein of mTOR [K07204]
- 123534555: serine/threonine-protein kinase ULK2 [K08269; EC 2.7.11.1]
- 123556944: autophagy-related protein 13 [K08331]
- 123527907: phosphoinositide-3-kinase, regulatory subunit 4 [K08333; EC 2.7.11.1]
- 123538342: beclin [K08334]
- 123549555: ubiquitin-like protein ATG12 [K08336]
- 123529011: ubiquitin-like modifier-activating enzyme ATG7 [K08337]
- 123552033: autophagy-related protein 5 [K08339]
- 123528316: gamma-aminobutyric acid receptor-associated protein [K08341]
- 123548535: gamma-aminobutyric acid receptor-associated protein-like 2 [K08341]
- 123524438: cysteine protease atg4da-like [K08342; EC 3.4.22.-]
- 123561187: immunoglobulin-binding protein 1 [K17606]
- 123536914: ubiquitin-like-conjugating enzyme ATG10 [K17888]
- 123553947: autophagy-related protein 16-1-like [K17890]
- 123529687: autophagy-related protein 2 [K17906]
- 123532473: autophagy-related protein 9 [K17907]
- 123564099: autophagy-related protein 18 [K17908]
- 123557619: autophagy-related protein 101 [K19730]

This pathway is Autophagy - other - Mercenaria mercenaria (northern quahog).
KEGG pathway mmer04136
Class: Cellular Processes > Transport and catabolism
